NAD biosynthesis in Mycetohabitans rhizoxinica HKI 454

Genome GCF_000198775.1 (Betaproteobacteria); 7 of 9 orthologous groups present.

- NadB, Aspartate oxidase (COG0029; EC 1.4.3.16): RBRH_RS02300 (WP_041753082.1, 532 aa)
  L-aspartate + O2 = iminosuccinate + H2O2
- NadA, Quinolinate synthase (COG0379; EC 2.5.1.72): RBRH_RS02290 (WP_041753079.1, 379 aa)
  iminosuccinate + dihydroxyacetone phosphate = quinolinate + phosphate + 2 H2O + H(+)
- NadC, Nicotinate-nucleotide pyrophosphorylase (COG0157; EC 2.4.2.19): RBRH_RS02295 (WP_041753080.1, 306 aa)
  nicotinate beta-D-ribonucleotide + CO2 + diphosphate = quinolinate + 5-phospho-alpha-D-ribose 1-diphosphate + 2 H(+)
- PncB, Nicotinate phosphoribosyltransferase (COG1488; EC 6.3.4.21): RBRH_RS03205 (WP_269764288.1, 288 aa), RBRH_RS20880 (WP_269764293.1, 92 aa)
  5-phospho-alpha-D-ribose 1-diphosphate + nicotinate + ATP + H2O = nicotinate beta-D-ribonucleotide + ADP + phosphate + diphosphate
- NadD, Nicotinate mononucleotide adenylyltransferase (COG1057; EC 2.7.7.18): RBRH_RS09245 (WP_065757436.1, 239 aa)
  nicotinate beta-D-ribonucleotide + ATP + H(+) = deamido-NAD(+) + diphosphate
- NadE, NAD+ synthase (COG0171; EC 6.3.1.5): RBRH_RS02640 (WP_013434390.1, 559 aa)
  deamido-NAD(+) + NH4(+) + ATP = AMP + diphosphate + NAD(+) + H(+)
- PncC, Nicotinamide mononucleotide deamidase (COG1546; EC 3.5.1.42): RBRH_RS01560 (WP_041754007.1, 166 aa)
  beta-nicotinamide D-ribonucleotide + H2O = nicotinate beta-D-ribonucleotide + NH4(+)
Not found in this genome: NadR (COG1056), NadR3 (COG3172)
